Lysine metabolism in Helicobacter bizzozeronii CIII 1
Subsystem of EMBL GEMs Helicobacter bizzozeronii CIII 1, a genome-scale metabolic model of Helicobacter bizzozeronii CIII 1. It holds 11 reactions.
The model file names no subsystems; reactions are grouped by the subsystem or pathway that their identifiers have in BiGG, VMH, KEGG or MetaCyc, so a group may be only a fragment of its pathway.

1. 2 aminoadipate transaminase, EC 2.6.1.39
   L-Glutamate + 2 Oxoadipate <=> 2-Oxoglutarate + L 2 Aminoadipate  (cytosol)

2. D Lysine2 oxoglutarate aminotransferase
   2-Oxoglutarate + D-Lysine <=> D-Glutamate + 6-Amino-2-oxohexanoate  (cytosol)

3. PPD2CSPp spontaneous cyclization reaction
   6-Amino-2-oxohexanoate <=> H2O + Delta1-Piperideine-2-carboxylate  (cytosol)

4. L PipecolateNADP 2 oxidoreductase, EC 1.5.1.21
   H+ + NADPH + Delta1-Piperideine-2-carboxylate => NADP+ + L-Pipecolate  (cytosol)

5. L Pipecolateoxygen 1 6 oxidoreductase, EC 1.5.3.7
   O2 + L-Pipecolate => H+ + Hydrogen peroxide + 2,3,4,5-Tetrahydropyridine-2-carboxylate  (cytosol)

6. AAPSAS, EC 1.2.1.31, 1.4.1.18
   H+ + H2O + 2,3,4,5-Tetrahydropyridine-2-carboxylate <=> L 2 Aminoadipate 6 semialdehyde  (cytosol)

7. L-aminoadipate-semialdehyde dehydrogenase (NADH), EC 1.2.1.31
   H2O + NAD+ + L 2 Aminoadipate 6 semialdehyde => 2 H+ + NADH + L 2 Aminoadipate  (cytosol)

8. Lysine racemase, EC 5.1.1.9
   L-Lysine <=> D-Lysine  (cytosol)

9. 2 Oxoadipatelipoamde 2 oxidoreductase decarboxylating and acceptor succinylating, EC 1.2.4.2
   H+ + 2 Oxoadipate + Lipoamide => CO2 + S-Glutaryldihydrolipoamide  (cytosol)

10. Glutaryl CoAdihydrolipoamide S succinyltransferase, EC 2.3.1.61
   CoA + S-Glutaryldihydrolipoamide => Dihydrolipoamide + Glutaryl-CoA  (cytosol)

11. Glutaryl-CoA dehydrogenase (citosol), EC 1.3.99.7
   FAD + H+ + Glutaryl-CoA => Crotonoyl-CoA + CO2 + FADH2  (cytosol)